Pathway: Valine, leucine and isoleucine biosynthesis - Advenella alkanexedens
KEGG pathway aaln00290
Organism: Advenella alkanexedens (Prokaryotes > Bacteria > Betaproteobacteria > Advenella)
Projected from a reference pathway through KEGG orthologs, so not all of it need apply to this organism.
Class: Metabolism > Amino acid metabolism

## Valine/isoleucine biosynthesis, pyruvate => valine / 2-oxobutanoate => isoleucine (module M00019, complete in this genome)
(1) Pyruvate => (S)-2-Acetolactate. (S)-2-Acetolactate + CO2 <=> 2 Pyruvate (R00226, EC 2.2.1.6). Catalysed by acetolactate synthase I/II/III large subunit: Q3V95_00045, ilvB (Q3V95_00885), Q3V95_03010, Q3V95_11910; acetolactate synthase I/III small subunit: ilvN (Q3V95_11905).
(2) (S)-2-Acetolactate <=> 3-Hydroxy-3-methyl-2-oxobutanoic acid (R05071, EC 1.1.1.86). Catalysed by ketol-acid reductoisomerase: ilvC (Q3V95_11900).
(3) 3-Hydroxy-3-methyl-2-oxobutanoic acid <=> (R)-2,3-Dihydroxy-3-methylbutanoate. (R)-2,3-Dihydroxy-3-methylbutanoate + NADP+ <=> 3-Hydroxy-3-methyl-2-oxobutanoic acid + NADPH + H+ (R04440, EC 1.1.1.86). Catalysed by ketol-acid reductoisomerase: ilvC.
Alternative to steps 2-3: (S)-2-Acetolactate => (R)-2,3-Dihydroxy-3-methylbutanoate. (R)-2,3-Dihydroxy-3-methylbutanoate + NADP+ <=> (S)-2-Acetolactate + NADPH + H+ (R04439, EC 1.1.1.86). Catalysed by ketol-acid reductoisomerase: ilvC.
(4) (R)-2,3-Dihydroxy-3-methylbutanoate => 3-Methyl-2-oxobutanoic acid. (R)-2,3-Dihydroxy-3-methylbutanoate <=> 3-Methyl-2-oxobutanoic acid + H2O (R04441, EC 4.2.1.9). Catalysed by dihydroxy-acid dehydratase: ilvD (Q3V95_03430).
(5) 3-Methyl-2-oxobutanoic acid => L-Valine. L-Valine + 2-Oxoglutarate <=> 3-Methyl-2-oxobutanoic acid + L-Glutamate (R01214, EC 2.6.1.42). Catalysed by branched-chain amino acid aminotransferase: Q3V95_04485.
(6) New starting compound: 2-Oxobutanoate => (S)-2-Aceto-2-hydroxybutanoate. Pyruvate + 2-Oxobutanoate <=> (S)-2-Aceto-2-hydroxybutanoate + CO2 (R08648, EC 2.2.1.6). Catalysed by acetolactate synthase I/II/III large subunit: Q3V95_00045, ilvB, Q3V95_03010, Q3V95_11910; acetolactate synthase I/III small subunit: ilvN.
(7) (S)-2-Aceto-2-hydroxybutanoate <=> (R)-3-Hydroxy-3-methyl-2-oxopentanoate (R05069, EC 1.1.1.86). Catalysed by ketol-acid reductoisomerase: ilvC.
(8) (R)-3-Hydroxy-3-methyl-2-oxopentanoate <=> (R)-2,3-Dihydroxy-3-methylpentanoate. (R)-2,3-Dihydroxy-3-methylpentanoate + NADP+ <=> (R)-3-Hydroxy-3-methyl-2-oxopentanoate + NADPH + H+ (R05068, EC 1.1.1.86). Catalysed by ketol-acid reductoisomerase: ilvC.
(9) (R)-2,3-Dihydroxy-3-methylpentanoate => (S)-3-Methyl-2-oxopentanoic acid. (R)-2,3-Dihydroxy-3-methylpentanoate <=> (S)-3-Methyl-2-oxopentanoic acid + H2O (R05070, EC 4.2.1.9). Catalysed by dihydroxy-acid dehydratase: ilvD.
(10) (S)-3-Methyl-2-oxopentanoic acid => L-Isoleucine. L-Isoleucine + 2-Oxoglutarate <=> (S)-3-Methyl-2-oxopentanoic acid + L-Glutamate (R02199, EC 2.6.1.42). Catalysed by branched-chain amino acid aminotransferase: Q3V95_04485.

## Leucine biosynthesis, 2-oxoisovalerate => 2-oxoisocaproate (module M00432, complete in this genome)
(1) 3-Methyl-2-oxobutanoic acid + Acetyl-CoA => alpha-Isopropylmalate. alpha-Isopropylmalate + CoA <=> Acetyl-CoA + 3-Methyl-2-oxobutanoic acid + H2O (R01213, EC 2.3.3.13). Catalysed by 2-isopropylmalate synthase: leuA (Q3V95_00585).
(2) alpha-Isopropylmalate <=> (2R,3S)-3-Isopropylmalate. alpha-Isopropylmalate <=> 2-Isopropylmaleate + H2O (R03968, EC 4.2.1.33). Catalysed by 3-isopropylmalate/(R)-2-methylmalate dehydratase large subunit: leuC (Q3V95_07940); 3-isopropylmalate/(R)-2-methylmalate dehydratase small subunit: leuD (Q3V95_07945). Then: (2R,3S)-3-Isopropylmalate <=> 2-Isopropylmaleate + H2O (R04001, EC 4.2.1.33). Catalysed by 3-isopropylmalate/(R)-2-methylmalate dehydratase large subunit: leuC; 3-isopropylmalate/(R)-2-methylmalate dehydratase small subunit: leuD.
(3) (2R,3S)-3-Isopropylmalate => 4-Methyl-2-oxopentanoate. (2R,3S)-3-Isopropylmalate + NAD+ <=> (2S)-2-Isopropyl-3-oxosuccinate + NADH + H+ (R04426, EC 1.1.1.85). Catalysed by 3-isopropylmalate dehydrogenase: leuB (Q3V95_07950). Then: 4-Methyl-2-oxopentanoate + CO2 <=> (2S)-2-Isopropyl-3-oxosuccinate (R01652). Non-enzymatic.

## Isoleucine biosynthesis, pyruvate => 2-oxobutanoate (module M00535, partly present)
(1) Pyruvate => (R)-2-Methylmalate. Reaction R07399. No gene is listed for this step.
(2) (R)-2-Methylmalate => 2-Methylmaleate. (R)-2-Methylmalate <=> 2-Methylmaleate + H2O (R03896, EC 4.2.1.35). Catalysed by 3-isopropylmalate/(R)-2-methylmalate dehydratase large subunit: leuC; 3-isopropylmalate/(R)-2-methylmalate dehydratase small subunit: leuD.
(3) 2-Methylmaleate => D-erythro-3-Methylmalate. 2-Methylmaleate + H2O <=> D-erythro-3-Methylmalate (R03898, EC 4.2.1.35). Catalysed by 3-isopropylmalate/(R)-2-methylmalate dehydratase large subunit: leuC; 3-isopropylmalate/(R)-2-methylmalate dehydratase small subunit: leuD.
(4) D-erythro-3-Methylmalate => 2-Oxobutanoate. 2-Oxobutanoate + CO2 + NADH + H+ <=> D-erythro-3-Methylmalate + NAD+ (R00994, EC 1.1.1.85). Catalysed by 3-isopropylmalate dehydrogenase: leuB.

## Further reactions
L-Threonine => 2-Oxobutanoate. L-Threonine <=> 2-Oxobutanoate + Ammonia (R00996, EC 4.3.1.19). Catalysed by threonine dehydratase: ilvA (Q3V95_13685).
L-Leucine <=> 4-Methyl-2-oxopentanoate. L-Leucine + 2-Oxoglutarate <=> 4-Methyl-2-oxopentanoate + L-Glutamate (R01090, EC 2.6.1.42). Catalysed by branched-chain amino acid aminotransferase: Q3V95_04485.

## Modules complete in this genome
Valine/isoleucine biosynthesis, pyruvate => valine / 2-oxobutanoate => isoleucine (M00019)
Isoleucine biosynthesis, threonine => 2-oxobutanoate => isoleucine (M00570)
Leucine biosynthesis, 2-oxoisovalerate => 2-oxoisocaproate (M00432)
